# Nicotinate and nicotinamide metabolism - Rhipicephalus sanguineus (brown dog tick)
KEGG pathway rsan00760
Organism: Rhipicephalus sanguineus (brown dog tick) (Eukaryotes > Animals > other Arthropods > Chelicerates)
Derived from the reference map by orthology, which does not show that the pathway is active here.
Class: Metabolism > Metabolism of cofactors and vitamins

## NAD biosynthesis, aspartate => quinolinate => NAD (module M00115, partly present)
1) L-Aspartate => Iminoaspartate. L-Aspartate + NAD+ <=> Iminoaspartate + NADH + H+ (R07410, EC 1.4.1.21). Catalysed by aspartate dehydrogenase: 119401352. Alternatively: L-Aspartate + NADP+ <=> Iminoaspartate + NADPH + H+ (R07407, EC 1.4.1.21). Catalysed by aspartate dehydrogenase: 119401352.
2) Iminoaspartate => Quinolinate. Reaction R04292. No gene is listed for this step.
3) Quinolinate => Nicotinate D-ribonucleotide. Nicotinate D-ribonucleotide + Diphosphate + CO2 <=> Quinolinate + 5-Phospho-alpha-D-ribose 1-diphosphate (R03348, EC 2.4.2.19). Catalysed by nicotinate-nucleotide pyrophosphorylase (carboxylating): 119390372.
4) Nicotinate D-ribonucleotide <=> Deamino-NAD+. ATP + Nicotinate D-ribonucleotide <=> Diphosphate + Deamino-NAD+ (R03005, EC 2.7.7.1, 2.7.7.18). Catalysed by nicotinamide mononucleotide adenylyltransferase: Nmnat (119372078).
5) Deamino-NAD+ => NAD+. ATP + Deamino-NAD+ + L-Glutamine + H2O <=> AMP + Diphosphate + NAD+ + L-Glutamate (R00257, EC 6.3.5.1). Catalysed by NAD+ synthase (glutamine-hydrolysing): Nadsyn (119402012).

## Further reactions
* Nicotinate D-ribonucleotide <=> Nicotinate. Nicotinate D-ribonucleotide + Diphosphate + ADP + Orthophosphate <=> Nicotinate + 5-Phospho-alpha-D-ribose 1-diphosphate + ATP + H2O + H+ (R01724, EC 6.3.4.21). Catalysed by nicotinate phosphoribosyltransferase: Naprt (119383353).
* Nicotinate D-ribonucleotide => Nicotinate D-ribonucleoside. Nicotinate D-ribonucleotide + H2O <=> Nicotinate D-ribonucleoside + Orthophosphate (R03346, EC 3.1.3.5). Catalysed by 5'-nucleotidase: 119373492, Nt5b (119379237); 5'-nucleotidase: 119376689, 119381786, 119386368, 119387175, 119387176, 119395675, 119399540, 119399569.
* Nicotinate D-ribonucleoside <=> Nicotinate. Nicotinate D-ribonucleoside + Orthophosphate <=> Nicotinate + alpha-D-Ribose 1-phosphate + H+ (R02295, EC 2.4.2.1). Catalysed by purine-nucleoside phosphorylase: 119377889.
* Nicotinate D-ribonucleoside => Nicotinate D-ribonucleotide. Nicotinate D-ribonucleotide + ADP <=> Nicotinate D-ribonucleoside + ATP (R03347, EC 2.7.1.173). Catalysed by nicotinamide/nicotinate riboside kinase: 119374848.
* Deamino-NAD+ => Nicotinate D-ribonucleotide. Deamino-NAD+ + H2O <=> AMP + Nicotinate D-ribonucleotide (R03004, EC 3.6.1.9). Catalysed by ectonucleotide pyrophosphatase/phosphodiesterase family member 1/3: 119406902.
* NAD+ => Nicotinamide. NAD+ + H2O <=> Nicotinamide + ADP-ribose (R00102, EC 3.2.2.6). Catalysed by NAD(+) hydrolase SARM1: Sarm (119390019).
* Nicotinamide => 1-Methylnicotinamide. S-Adenosyl-L-methionine + Nicotinamide + H+ <=> S-Adenosyl-L-homocysteine + 1-Methylnicotinamide (R01269, EC 2.1.1.1). Catalysed by nicotinamide N-methyltransferase: 119371859, 119385365.
* NAD+ => Nicotinamide D-ribonucleotide. NAD+ + H2O <=> AMP + Nicotinamide D-ribonucleotide (R00103, EC 3.6.1.9). Catalysed by ectonucleotide pyrophosphatase/phosphodiesterase family member 1/3: 119406902.
* Nicotinamide D-ribonucleotide <=> NAD+. ATP + Nicotinamide D-ribonucleotide <=> Diphosphate + NAD+ (R00137, EC 2.7.7.1, 2.7.7.18). Catalysed by nicotinamide mononucleotide adenylyltransferase: Nmnat.
* NAD+ => NADP+. ATP + NAD+ <=> ADP + NADP+ (R00104, EC 2.7.1.23). Catalysed by NAD+ kinase: 119389871, Nadk2 (119406072).
* NAD+ => Nicotinamide. NAD+ + Histone N6-acetyl-L-lysine + H2O <=> Nicotinamide + Histone-L-lysine + O-Acetyl-ADP-ribose + H+ (R10633, EC 2.3.1.286). Catalysed by NAD-dependent protein deacetylase sirtuin 1: Sirt1 (119397902); NAD-dependent protein deacetylase sirtuin 2: Sirt2 (119377971); NAD-dependent protein deacetylase sirtuin 5: Sirt4 (119376209); NAD-dependent protein deacetylase sirtuin 6: Sirt6 (119374568); NAD-dependent protein deacetylase sirtuin 7: Sirt7 (119399991).
* NAD+ => Nicotinamide. NAD+ + Protein N6-acetyl-L-lysine + H2O <=> Nicotinamide + Protein lysine + O-Acetyl-ADP-ribose + H+ (R10634, EC 2.3.1.286). Catalysed by NAD-dependent protein deacetylase sirtuin 1: Sirt1; NAD-dependent protein deacetylase sirtuin 2: Sirt2; NAD-dependent protein deacetylase sirtuin 5: Sirt4; NAD-dependent protein deacetylase sirtuin 6: Sirt6; NAD-dependent protein deacetylase sirtuin 7: Sirt7.
* NAD+ <=> NADP+. NADPH + NAD+ + H+ <=> NADP+ + NADH + H+ (R13176, EC 7.1.1.1). Catalysed by proton-translocating NAD(P)+ transhydrogenase: 119396785.
* Nicotinamide D-ribonucleotide <=> Nicotinamide. Nicotinamide D-ribonucleotide + Diphosphate <=> Nicotinamide + 5-Phospho-alpha-D-ribose 1-diphosphate (R01271, EC 2.4.2.12). Catalysed by nicotinamide phosphoribosyltransferase: 119397675, 119397676.
* Nicotinamide D-ribonucleotide => Nicotinamide-beta-riboside. Nicotinamide D-ribonucleotide + H2O <=> Nicotinamide-beta-riboside + Orthophosphate (R02323, EC 3.1.3.5). Catalysed by 5'-nucleotidase: 119373492, Nt5b; 5'-nucleotidase: 119376689, 119381786, 119386368, 119387175, 119387176, 119395675, 119399540, 119399569.
* Nicotinamide-beta-riboside <=> Nicotinamide. Nicotinamide-beta-riboside + Orthophosphate <=> Nicotinamide + alpha-D-Ribose 1-phosphate (R02294, EC 2.4.2.1). Catalysed by purine-nucleoside phosphorylase: 119377889.
* Nicotinamide-beta-riboside => Nicotinamide D-ribonucleotide. ATP + Nicotinamide-beta-riboside <=> ADP + Nicotinamide D-ribonucleotide (R02324, EC 2.7.1.22). Catalysed by nicotinamide/nicotinate riboside kinase: 119374848.

## Modules complete in this genome
* NAD biosynthesis, tryptophan => quinolinate => NAD (M00912)
